# Photosynthesis > photophosphorylation > photosystem II > photoprotection > non-photochemical quenching (NPQ) > LhcSR-dependent machinery > LhcSR protein

Organism: Galdieria sulphuraria
Source: MapMan bin assignment (Mercator4 X4, Ensembl Plants 39)

Genes assigned to this bin (8):
- Gasu_15230 (light-harvesting complex protein)
- Gasu_37550 (light-harvesting complex protein)
- Gasu_11630 (light-harvesting complex protein)
- Gasu_15240 (light-harvesting complex protein)
- Gasu_29620 (light-harvesting complex protein)
- Gasu_64440 (light-harvesting complex protein)
- Gasu_57520 (light-harvesting complex protein)
- Gasu_11610 (light-harvesting complex protein)

Identifier: 1.1.1.5.1.1.1
Parent bin: Photosynthesis > photophosphorylation > photosystem II > photoprotection > non-photochemical quenching (NPQ) > LhcSR-dependent machinery
